# Virion - Herpesvirus - Labeo rohita (rohu)
KEGG pathway lroh03266
Organism: Labeo rohita (rohu) (Eukaryotes > Animals > Fishes > Cypriniformes)
The steps and any description are KEGG's general ones. This genome's genes are matched to them by orthology.
Class: Genetic Information Processing > Information processing in viruses

## Genes
  ide (127174912): insulin-degrading enzyme isoform X1 [K01408; EC 3.4.24.56]
  127159500: tumor necrosis factor receptor superfamily member 14-like [K05152]
  127161795: tumor necrosis factor receptor superfamily member 14-like isoform X1 [K05152]
  127161797: tumor necrosis factor receptor superfamily member 14-like [K05152]
  127162039: tumor necrosis factor receptor superfamily member 14 [K05152]
  127169821: tumor necrosis factor receptor superfamily member 14 [K05152]
  127169832: tumor necrosis factor receptor superfamily member 14-like isoform X1 [K05152]
  127169835: tumor necrosis factor receptor superfamily member 14-like [K05152]
  127169837: tumor necrosis factor receptor superfamily member 14 [K05152]
  nectin1a (127152890): nectin cell adhesion molecule 1a isoform X1 [K06081]
  nectin1b (127180902): nectin cell adhesion molecule 1b isoform X1 [K06081]
  itga5 (127154577): integrin alpha-5 [K06484]
  itgb3a (127163361): integrin beta-3a [K06493]
  itgb3b (127173872): LOW QUALITY PROTEIN: integrin beta-3b [K06493]
  si:ch73-22o12.1 (127178972): nectin-2 isoform X1 [K06531]
  pvrl2l (127182218): PVR cell adhesion molecule related 2 like isoform X1 [K06531]
  igf2r (127182828): LOW QUALITY PROTEIN: cation-independent mannose-6-phosphate receptor [K06564]
